Organism: Rhizobium gallicum bv. gallicum R602sp. Proteins placed by automatic annotation (unreviewed entries).

Sub-pathway: alpha-ribazole from 5,6-dimethylbenzimidazole
Step 1 of 2: nicotinate-nucleotide--dimethylbenzimidazole phosphoribosyltransferase (EC 2.4.2.21). Genes: cobT (RGR602_CH02192, A0A0B4X490)
  5,6-dimethylbenzimidazole + nicotinate beta-D-ribonucleotide = alpha-ribazole 5'-phosphate + nicotinate + H(+) [RHEA:11196]

Pathway: alpha-ribazole biosynthesis (nucleoside biosynthesis) in Rhizobium gallicum bv. gallicum R602sp.
